A KEGG organism pathway
Organism: Halorussus limi (Prokaryotes > Archaea > Methanobacteriota > Halorussus)
Genes are placed on KEGG's reference pathway by orthology. The organism may not use every step.

Reactions
Chloroacetaldehyde => Chloroacetic acid. Chloroacetaldehyde + NAD+ + H2O <=> Chloroacetic acid + NADH + H+ (R05286, EC 1.2.1.3). Catalysed by aldehyde dehydrogenase (NAD+): M0R89_04880, M0R89_07970, M0R89_16600, M0R89_19670.
Chloroacetic acid => Glycolate. Chloroacetic acid + H2O <=> Glycolate + Hydrochloric acid (R05287, EC 3.8.1.2). Catalysed by 2-haloacid dehalogenase: M0R89_03805, M0R89_21395.
trans-3-Chloro-2-propene-1-ol => trans-3-Chloroallyl aldehyde. trans-3-Chloro-2-propene-1-ol + NAD+ <=> trans-3-Chloroallyl aldehyde + NADH + H+ (R05233, EC 1.1.1.1). Catalysed by alcohol dehydrogenase, propanol-preferring: M0R89_10045, M0R89_19795.
trans-3-Chloroallyl aldehyde => trans-3-Chloroacrylic acid. trans-3-Chloroallyl aldehyde + H2O <=> trans-3-Chloroacrylic acid + 2 H+ (R05237, EC 1.2.1.3). Catalysed by aldehyde dehydrogenase (NAD+): M0R89_04880, M0R89_07970, M0R89_16600, M0R89_19670.
cis-3-Chloro-2-propene-1-ol => cis-3-Chloroallyl aldehyde. cis-3-Chloro-2-propene-1-ol + NAD+ <=> cis-3-Chloroallyl aldehyde + NADH + H+ (R05234, EC 1.1.1.1). Catalysed by alcohol dehydrogenase, propanol-preferring: M0R89_10045, M0R89_19795.
cis-3-Chloroallyl aldehyde => cis-3-Chloroacrylic acid. cis-3-Chloroallyl aldehyde + H2O <=> cis-3-Chloroacrylic acid + 2 H+ (R05238, EC 1.2.1.3). Catalysed by aldehyde dehydrogenase (NAD+): M0R89_04880, M0R89_07970, M0R89_16600, M0R89_19670.

The pathway described above: Chloroalkane and chloroalkene degradation - Halorussus limi
KEGG pathway halx00625
Class: Metabolism > Xenobiotics biodegradation and metabolism
